Pentose phosphate pathway in Dissulfurispira thermophila

Class: Carbohydrate degradation. Proteins placed by automatic annotation (unreviewed entries).

Sub-pathway: D-glyceraldehyde 3-phosphate and beta-D-fructose 6-phosphate from D-ribose 5-phosphate and D-xylulose 5-phosphate (non-oxidative stage)
Step 2 of 3: transaldolase (EC 2.2.1.2). Genes: tal (JZK55_05250, A0A7G1H0B9)
  D-sedoheptulose 7-phosphate + D-glyceraldehyde 3-phosphate = D-erythrose 4-phosphate + beta-D-fructose 6-phosphate [RHEA:17053]
